Pyruvate oxidation in Syntrophothermus lipocalidus DSM 12680

Genome GCF_000092405.1 (Clostridia); 4 of 10 orthologous groups present.

- PorA, Pyruvate:ferredoxin oxidoreductase or related 2-oxoacid:ferredoxin oxidoreductase, alpha subunit (COG0674; EC 1.2.7.1): SLIP_RS00230 (WP_041432450.1, 363 aa), SLIP_RS08775 (WP_049765038.1, 165 aa), SLIP_RS08830 (WP_013175929.1, 352 aa)
  2 oxidized [2Fe-2S]-[ferredoxin] + pyruvate + CoA = 2 reduced [2Fe-2S]-[ferredoxin] + acetyl-CoA + CO2 + H(+)
- PorB, Pyruvate:ferredoxin oxidoreductase or related 2-oxoacid:ferredoxin oxidoreductase, beta subunit (COG1013; EC 1.2.7.1): SLIP_RS00235 (WP_013174252.1, 251 aa), SLIP_RS08825 (WP_013175928.1, 246 aa)
  2 oxidized [2Fe-2S]-[ferredoxin] + pyruvate + CoA = 2 reduced [2Fe-2S]-[ferredoxin] + acetyl-CoA + CO2 + H(+)
- PorG, Pyruvate:ferredoxin oxidoreductase or related 2-oxoacid:ferredoxin oxidoreductase, gamma subunit (COG1014; EC 1.2.7.1): SLIP_RS00240 (WP_013174253.1, 195 aa), SLIP_RS06830 (WP_013175546.1, 204 aa), SLIP_RS08785 (WP_013175920.1, 181 aa), SLIP_RS08820 (WP_013175927.1, 181 aa)
  2 oxidized [2Fe-2S]-[ferredoxin] + pyruvate + CoA = 2 reduced [2Fe-2S]-[ferredoxin] + acetyl-CoA + CO2 + H(+)
- PorD, Pyruvate:ferredoxin oxidoreductase or related 2-oxoacid:ferredoxin oxidoreductase, delta subunit (COG1144; EC 1.2.7.1): SLIP_RS08835 (WP_013175930.1, 71 aa)
  2 oxidized [2Fe-2S]-[ferredoxin] + pyruvate + CoA = 2 reduced [2Fe-2S]-[ferredoxin] + acetyl-CoA + CO2 + H(+)
Not found in this genome: AcoB (COG0022), AceF (COG0508), AcoA (COG1071), PflD (COG1882), AceE (COG2609), PDC1 (COG3961)
